D-Amino acid metabolism - Candidatus Koribacter versatilis
KEGG pathway aba00470
Organism: Candidatus Koribacter versatilis (Prokaryotes > Bacteria > Acidobacteriota > Korobacter)
The steps and any description are KEGG's general ones. This genome's genes are matched to them by orthology.
Class: Metabolism > Metabolism of other amino acids

Reactions:
L-Alanine <=> D-Alanine (R00401, EC 5.1.1.1). Catalysed by alanine racemase: Acid345_4221.
D-Alanine => D-Alanyl-D-alanine. ATP + 2 D-Alanine <=> ADP + Orthophosphate + D-Alanyl-D-alanine (R01150, EC 6.3.2.4). Catalysed by D-alanine-D-alanine ligase: Acid345_1551, Acid345_4592.
L-Aspartate <=> D-Aspartate (R00491, EC 5.1.1.13). Catalysed by aspartate racemase: Acid345_4593.
D-Glutamine => D-Glutamate. D-Glutamine + H2O <=> D-Glutamate + Ammonia (R01579, EC 3.5.1.2). Catalysed by phosphoribosylformylglycinamidine synthase subunit PurQ / glutaminase: Acid345_2235.
D-Glutamate => UDP-N-acetylmuramoyl-L-alanyl-D-glutamate. ATP + UDP-N-acetylmuramoyl-L-alanine + D-Glutamate <=> ADP + Orthophosphate + UDP-N-acetylmuramoyl-L-alanyl-D-glutamate (R02783, EC 6.3.2.9). Catalysed by UDP-N-acetylmuramoylalanine--D-glutamate ligase: Acid345_3631.
N-Acetyl-D-glutamate <=> N-Acetyl-L-glutamate (R13097, EC 5.1.1.25). Catalysed by L-Ala-D/L-Glu epimerase / N-acetyl-D-glutamate racemase: Acid345_4056.
L-Glutamate <=> D-Glutamate (R00260, EC 5.1.1.3). Catalysed by glutamate racemase: Acid345_2509.
LL-2,6-Diaminoheptanedioate <=> meso-2,6-Diaminoheptanedioate (R02735, EC 5.1.1.7). Catalysed by diaminopimelate epimerase: Acid345_2622.
meso-2,6-Diaminoheptanedioate => L-Lysine. meso-2,6-Diaminoheptanedioate <=> L-Lysine + CO2 (R00451, EC 4.1.1.20). Catalysed by diaminopimelate decarboxylase: Acid345_3440.
